One subsystem of EMBL GEMs Staphylococcus microti DSM 22147, a genome-scale metabolic model of Staphylococcus microti DSM 22147: 25 reactions and 6 genes.
The model file names no subsystems; reactions are grouped by the subsystem or pathway that their identifiers have in BiGG, VMH, KEGG or MetaCyc, so a group may be only a fragment of its pathway.

1. FMNH2-dependent monooxygenase (methanesulfonate), EC 1.14.14.5
   Reduced FMN + Methanesulfonate + O2 => Formaldehyde + FMN + H+ + H2O + Sulfite  (cytosol)
   Genes: WP_044360610.1

2. Iron (II) transport via ABC system (periplasm)
   ATP [cytosol] + H2O [cytosol] + Fe2+ [periplasm] => ADP [cytosol] + Fe2+ [cytosol] + H+ [cytosol] + Phosphate [cytosol]
   Genes: WP_044360234.1

3. Iron (+2) transport in via permease (no H+)
   Fe2+ [periplasm] => Fe2+ [cytosol]
   Genes: WP_044358704.1

4. Mercury (Hg+2) ABC transporter (periplasm)
   ATP [cytosol] + H2O [cytosol] + Hg2+ [cytosol] => ADP [cytosol] + H+ [cytosol] + Phosphate [cytosol] + Hg2+ [periplasm]
   Genes: WP_044358832.1

5. Potassium transport out via proton antiport (periplasm)
   Potassium [cytosol] + H+ [periplasm] => H+ [cytosol] + Potassium [periplasm]
   Genes: WP_044358621.1

6. Sodium transport out via proton antiport (cytoplasm to periplasm)
   Sodium [cytosol] + H+ [periplasm] => H+ [cytosol] + Sodium [periplasm]
   Genes: WP_044358621.1

7. Ammonia reversible transport (periplasm)
   Ammonium [periplasm] <=> Ammonium [cytosol]
   Genes: none (spontaneous)

8. NO transport (diffusion)
   Nitric oxide [periplasm] <=> Nitric oxide [cytosol]
   Genes: none (spontaneous)

9. Phosphate reversible transport via symport (periplasm)
   H+ [periplasm] + Phosphate [periplasm] <=> H+ [cytosol] + Phosphate [cytosol]

10. Cadmium (Cd+2) ABC transporter (periplasm), EC 3.6.3.46
   ATP [cytosol] + Cadmium [cytosol] + H2O [cytosol] => ADP [cytosol] + H+ [cytosol] + Phosphate [cytosol] + Cadmium [periplasm]
   Genes: WP_044358832.1

11. Cadmium (+2) transport in via permease (no H+)
   Cadmium [periplasm] => Cadmium [cytosol]
   Genes: WP_044358704.1

12. Cadmium (Cd+2) transport out via proton antiport (periplasm)
   Cadmium [cytosol] + H+ [periplasm] => H+ [cytosol] + Cadmium [periplasm]
   Genes: WP_044360740.1

13. Cobalt (Co+2) ABC transporter (periplasm)
   ATP [cytosol] + Co2+ [cytosol] + H2O [cytosol] => ADP [cytosol] + H+ [cytosol] + Phosphate [cytosol] + Co2+ [periplasm]
   Genes: WP_044358832.1

14. Cobalt transport in via permease (no H+)
   Co2+ [periplasm] => Co2+ [cytosol]
   Genes: WP_044358704.1

15. Cobalt (Co+2) transport out via proton antiport (periplasm)
   Co2+ [cytosol] + H+ [periplasm] => H+ [cytosol] + Co2+ [periplasm]
   Genes: WP_044360740.1

16. Copper (Cu+2) ABC transporter (periplasm), EC 3.6.3.4
   ATP [cytosol] + Cu2+ [cytosol] + H2O [cytosol] => ADP [cytosol] + H+ [cytosol] + Phosphate [cytosol] + Cu2+ [periplasm]
   Genes: WP_044358832.1

17. Copper transport in via permease (no H+)
   Cu2+ [periplasm] => Cu2+ [cytosol]
   Genes: WP_044358704.1

18. Manganese (Mn+2) transport out via proton antiport (periplasm)
   Mn2+ [cytosol] + H+ [periplasm] => H+ [cytosol] + Mn2+ [periplasm]
   Genes: WP_044360740.1

19. Manganese transport in via permease (no H+)
   Mn2+ [periplasm] => Mn2+ [cytosol]
   Genes: WP_044358704.1

20. Nickle (Ni+2) ABC transporter (periplasm), EC 3.6.3.24
   ATP [cytosol] + H2O [cytosol] + Nickel [cytosol] => ADP [cytosol] + H+ [cytosol] + Phosphate [cytosol] + Nickel [periplasm]
   Genes: WP_044358832.1

21. Nickel (+2) transport in via permease (no H+)
   Nickel [periplasm] => Nickel [cytosol]

22. Nickle (Ni+2) transport out via proton antiport (periplasm)
   Nickel [cytosol] + H+ [periplasm] => H+ [cytosol] + Nickel [periplasm]
   Genes: WP_044360740.1

23. Zinc (Zn+2) ABC transporter, efflux (periplasm), EC 3.6.3.5
   ATP [cytosol] + H2O [cytosol] + Zinc [cytosol] => ADP [cytosol] + H+ [cytosol] + Phosphate [cytosol] + Zinc [periplasm]
   Genes: WP_044358832.1

24. Zinc transport in via permease (no H+)
   Zinc [periplasm] => Zinc [cytosol]
   Genes: WP_044358704.1

25. Zinc (Zn+2) transport out via proton antiport (periplasm)
   Zinc [cytosol] + H+ [periplasm] => H+ [cytosol] + Zinc [periplasm]
   Genes: WP_044360740.1

Subsystem: Inorganic Ion Transport and Metabolism